Organism: Hymenobacter lutimineralis. Proteins placed by automatic annotation (unreviewed entries).

Member: tRNA (guanine(46)-N(7))-methyltransferase (EC 2.1.1.33). Genes: trmB (FY528_12815, A0A5D6V0L4)
  guanosine(46) in tRNA + S-adenosyl-L-methionine = N(7)-methylguanosine(46) in tRNA + S-adenosyl-L-homocysteine [RHEA:42708]

Pathway: N(7)-methylguanine-tRNA biosynthesis (trna modification) in Hymenobacter lutimineralis.
